Organism: Oryza brachyantha
Source: MapMan bin assignment (PLAZA 5.0)

Genes assigned to this bin (3):
- LOC102708528 (cyclin-dependent kinase F-4-like)
- LOC102705406 (cyclin-dependent kinase F-4)
- LOC102720204 (cyclin-dependent kinase F-3)

MapMan bin: Protein modification > phosphorylation > CMGC protein kinase superfamily > protein kinase (RCK)
Identifier: 18.4.3.7
Parent bin: Protein modification > phosphorylation > CMGC protein kinase superfamily
